Organism: Phyllostachys edulis
Source: MapMan bin assignment (PLAZA 5.0)

Genes assigned to this bin (1):
- PH02Gene09096

MapMan bin: Chromatin organisation > DNA methylation > ROS1-mediated DNA demethylation > ROS1-recruitment complex > transposon-derived factor HDP2
Identifier: 12.5.3.2.5
Parent bin: Chromatin organisation > DNA methylation > ROS1-mediated DNA demethylation > ROS1-recruitment complex
